Organism: Megalodesulfovibrio gigas DSM 1382 = ATCC 19364. Proteins placed by automatic annotation (unreviewed entries).

Member: beta-ketoacyl-[acyl-carrier-protein] synthase III (EC 2.3.1.180). Genes: fabH (DGI_1917, T2GCR7)
  malonyl-[ACP] + acetyl-CoA + H(+) = 3-oxobutanoyl-[ACP] + CO2 + CoA [RHEA:12080]
Member: 3-oxoacyl-[acyl-carrier-protein] reductase (EC 1.1.1.100). Genes: DGI_1916 (T2GC54)
  a (3R)-hydroxyacyl-[ACP] + NADP(+) = a 3-oxoacyl-[ACP] + NADPH + H(+) [RHEA:17397]
Member: beta-ketoacyl-[acyl-carrier-protein] synthase I (EC 2.3.1.41); beta-ketoacyl-[acyl-carrier-protein] synthase II (EC 2.3.1.179). Genes: DGI_1913 (T2GBZ6)
  a fatty acyl-[ACP] + malonyl-[ACP] + H(+) = a 3-oxoacyl-[ACP] + holo-[ACP] + CO2 [RHEA:22836]
  (9Z)-hexadecenoyl-[ACP] + malonyl-[ACP] + H(+) = 3-oxo-(11Z)-octadecenoyl-[ACP] + holo-[ACP] + CO2 [RHEA:55040]
Other members. Genes: acpP (DGI_1915, T2GAU2)

Pathway: fatty acid biosynthesis (lipid metabolism) in Megalodesulfovibrio gigas DSM 1382 = ATCC 19364.
